Organism: Amycolatopsis eburnea. Proteins placed by automatic annotation (unreviewed entries).

Other members. Genes: pafA (EIY87_45995, A0A3R9DQ27), pup (EIY87_45970, A0A3R9KDQ6), prcA (EIY87_45980, A0A427SVR1), prcB (EIY87_45975, A0A427SVR8)

Pathway: proteasomal Pup-dependent pathway (protein degradation) in Amycolatopsis eburnea.
